Glycine, serine, alanine, and threonine metabolism in Tatumella ptyseos ATCC 33301
Subsystem of AGORA2 Tatumella ptyseos ATCC 33301, a genome-scale metabolic model of Tatumella ptyseos ATCC 33301, version 2.01. It holds 23 reactions and 34 genes.

1. aspartate kinase, irreversible
   L-aspartate + ATP => 4-Phospho-L-aspartate + ADP  (cytosol)
   Genes: (g.206562.CDS.169 or g.206562.CDS.304 or g.206562.CDS.3570) or g.206562.CDS.3023

2. aspartate-semialdehyde dehydrogenase, EC 1.2.1.11
   L-Aspartate 4-semialdehyde + NADP+ + phosphate <=> 4-Phospho-L-aspartate + H+ + NADPH  (cytosol)
   Genes: (g.206562.CDS.771 or g.206562.CDS.2226) or (g.206562.CDS.2226 or g.206562.CDS.771)
   MetaNetX MNXR832

3. Choline sulfate sulfohydrolase, EC 3.1.6.6
   Choline sulfate + H2O => Choline + H+ + sulfate  (cytosol)
   Genes: g.206562.CDS.2903
   MetaNetX MNXR1156

4. choline dehydrogenase, EC 1.1.1.-, 1.1.1.1
   Choline + NAD+ => betaine aldehyde + H+ + NADH  (cytosol)
   Genes: (g.206562.CDS.628 or g.206562.CDS.914) or (g.206562.CDS.3614 or g.206562.CDS.2649 or g.206562.CDS.97 or g.206562.CDS.1793 or g.206562.CDS.1474)
   Rhea 33054; KEGG R08557; MetaNetX MNXR96697

5. betaine-aldehyde dehydrogenase, EC 1.2.1.8
   betaine aldehyde + H2O + NAD+ => glycine betaine + 2 H+ + NADH  (cytosol)
   Genes: g.206562.CDS.143
   Rhea 15308; KEGG R02565; MetaNetX MNXR96237

6. betaine-aldehyde dehydrogenase, EC 1.2.1.8
   betaine aldehyde + H2O + NADP+ => glycine betaine + 2 H+ + NADPH  (cytosol)
   Genes: g.206562.CDS.143
   Rhea 30070; KEGG R02566; MetaNetX MNXR96238

7. homoserine dehydrogenase (NADH), EC 1.1.1.3
   L-homoserine + NAD+ <=> L-Aspartate 4-semialdehyde + H+ + NADH  (cytosol)
   Genes: (g.206562.CDS.3570 or g.206562.CDS.169) or (g.206562.CDS.169 or g.206562.CDS.3570)
   MetaNetX MNXR3044

8. homoserine dehydrogenase (NADPH), EC 1.1.1.3
   L-homoserine + NADP+ <=> L-Aspartate 4-semialdehyde + H+ + NADPH  (cytosol)
   Genes: (g.206562.CDS.169 or g.206562.CDS.3570) or (g.206562.CDS.3570 or g.206562.CDS.169)
   MetaNetX MNXR3045

9. homoserine kinase, EC 2.7.1.39
   ATP + L-homoserine => ADP + H+ + O-phosphonato-L-homoserine(2-)  (cytosol)
   Genes: g.206562.CDS.807
   Rhea 13988; KEGG R01771; MetaNetX MNXR100737

10. Threonine Synthase, EC 4.2.3.1
   H2O + O-phosphonato-L-homoserine(2-) => phosphate + L-threonine  (cytosol)
   Genes: g.206562.CDS.266
   KEGG R01466; MetaNetX MNXR104846

11. Threonine aldolase
   L-threonine => Acetaldehyde + Glycine  (cytosol)
   Genes: g.206562.CDS.2443

12. glycine-cleavage complex, EC 1.4.4.2
   Glycine + H+ + Lipoylprotein => S-Aminomethyldihydrolipoylprotein + CO2  (cytosol)
   Genes: g.206562.CDS.3172
   MetaNetX MNXR55549

13. glycine cleavage complex, EC 2.1.2.10
   S-Aminomethyldihydrolipoylprotein + 5,6,7,8-Tetrahydrofolate => Dihydrolipolprotein + 5,10-Methylenetetrahydrofolate + Ammonium  (cytosol)
   Genes: (g.206562.CDS.3055 and g.206562.CDS.3383) or g.206562.CDS.2345
   MetaNetX MNXR82977

14. glycine-cleavage complex, EC 1.8.1.4
   Dihydrolipolprotein + NAD+ => H+ + Lipoylprotein + NADH  (cytosol)
   Genes: (g.206562.CDS.3172 and g.206562.CDS.3055) or (g.206562.CDS.3055 and unknown genes
   MetaNetX MNXR2572

15. L-Threonine Deaminase, EC 4.3.1.19
   L-threonine => 2-Oxobutanoate + Ammonium  (cytosol)
   Genes: g.206562.CDS.3530 or g.206562.CDS.2068
   KEGG R00996; MetaNetX MNXR104714

16. 3-Phospho-D-glycerateNAD+ 2-oxidoreductase, EC 1.1.1.95
   3-Phospho-D-glycerate + NAD+ <=> 3-phosphonatooxypyruvate(3-) + H+ + NADH  (cytosol)
   Genes: g.206562.CDS.576 or g.206562.CDS.2807 or g.206562.CDS.2660 or g.206562.CDS.985
   MetaNetX MNXR4184

17. Phosphoserine Transaminase, EC 2.6.1.52
   3-phosphonatooxypyruvate(3-) + L-glutamate => 2-Oxoglutarate + O-Phospho-L-serine  (cytosol)
   Genes: g.206562.CDS.2741
   Rhea 14332; KEGG R04173; MetaNetX MNXR103225

18. Phosphoserine Phosphatase (L-Serine), EC 3.1.3.3
   H2O + O-Phospho-L-serine => phosphate + L-serine  (cytosol)
   Genes: g.206562.CDS.126
   Rhea 21211; KEGG R00582; MetaNetX MNXR103260

19. glycine hydroxymethyltransferase
   L-serine + 5,6,7,8-Tetrahydrofolate => Glycine + H2O + 5,10-Methylenetetrahydrofolate  (cytosol)
   Genes: g.206562.CDS.3584

20. serine-pyruvate aminotransferase, EC 2.6.1.51
   Pyruvate + L-serine <=> L-alanine + 3-hydroxypyruvate  (cytosol)
   Genes: g.206562.CDS.1991 and g.206562.CDS.1991
   KEGG R00585; MetaNetX MNXR104504

21. glycerate dehydrogenase, EC 1.1.1.29
   H+ + 3-hydroxypyruvate + NADH <=> D-glycerate + NAD+  (cytosol)
   Genes: g.206562.CDS.2504 or g.206562.CDS.2504 or g.206562.CDS.2504
   MetaNetX MNXR2769

22. Glycerate dehydrogenase (NADP), EC 1.1.1.79, 1.1.1.81
   H+ + 3-hydroxypyruvate + NADPH <=> D-glycerate + NADP+  (cytosol)
   Genes: g.206562.CDS.2504 or g.206562.CDS.2504
   MetaNetX MNXR3016

23. d_Serine deaminase, EC 4.3.1.18
   D-serine => Ammonium + Pyruvate  (cytosol)
   Genes: g.206562.CDS.3329
   MetaNetX MNXR84189